Clusters of the STRING functional association network
Organism: Oryza sativa Japonica Group

Mixed, incl. Monoterpenoid biosynthesis, and D-galactoside/L-rhamnose binding SUEL lectin domain superfamily: A0A0N7KMC8, OJ1479_B11.10, Q7X779_ORYSJ, Q7X8W6_ORYSJ, Q7XIR1_ORYSJ
Mixed, incl. 1-aminocyclopropane-1-carboxylate metabolic process, and 4-alpha-hydroxytetrahydrobiopterin dehydratase activity: A0A0P0UZP7, A0A0P0WES1, Q0D3U8_ORYSJ, LGF1, Q2R5F6_ORYSJ
4-alpha-hydroxytetrahydrobiopterin dehydratase activity, and Low psii accumulation1 / Rep27: A0A0P0XQY6, OsJ_14120, Q10T66_ORYSJ, Q2QLL2_ORYSJ, Q2QZT6_ORYSJ, Q7X6M7_ORYSJ
Mixed, incl. Palmitoyltransferase complex, and Epoxide hydrolase-like: A0A0P0VHG4, A0A0P0VT72, A0A0P0WIK5, A0A0P0WQ70, A0A0P0WSK2, A0A0P0XAG0, A0A0P0XV04, A0A0P0XW79, FAHD1, Q0JHI5_ORYSJ, Q10KC9_ORYSJ, OsJ_10166, Q2QYI3_ORYSJ, OsJ_34042, OsJ_04635, Q5JL51_ORYSJ, Q5JLM9_ORYSJ, Q5NBT2_ORYSJ, Q5VNP5_ORYSJ, Q60DW4_ORYSJ, Q67J16_ORYSJ, Q6EPG3_ORYSJ, Q6K7M5_ORYSJ, OJ1111_C07.25, Q6YVH6_ORYSJ, Q7EY59_ORYSJ, OsJ_30932, Q7XI46_ORYSJ, Q7XUI3_ORYSJ, Q850X4_ORYSJ, Q8H4B9_ORYSJ, Q8LIH8_ORYSJ, OsJ_04634, OsJ_04633, 49D11.21, Q8W3F4_ORYSJ, Q9S7P1_ORYSJ
Mixed, incl. Palmitoyltransferase complex, and C-palmitoyltransferase activity: A0A0P0WQ70, Q10KC9_ORYSJ, OsJ_10166, OsJ_34042, OsJ_04635, Q5JL51_ORYSJ, Q60DW4_ORYSJ, Q6EPG3_ORYSJ, OJ1111_C07.25, Q6YVH6_ORYSJ, Q7EY59_ORYSJ, OsJ_30932, Q7XI46_ORYSJ, Q7XUI3_ORYSJ, Q8LIH8_ORYSJ, OsJ_04634, OsJ_04633
Palmitoyltransferase complex, and C-palmitoyltransferase activity: A0A0P0WQ70, OsJ_10166, OsJ_34042, OsJ_04635, Q5JL51_ORYSJ, Q6EPG3_ORYSJ, OJ1111_C07.25, Q7EY59_ORYSJ, OsJ_30932, Q7XUI3_ORYSJ, OsJ_04634, OsJ_04633
Palmitoyltransferase complex, and C-palmitoyltransferase activity: OsJ_10166, OsJ_34042, OsJ_04635, OJ1111_C07.25, Q7EY59_ORYSJ, Q7XUI3_ORYSJ, OsJ_04633
Mixed, incl. Epoxide hydrolase-like, and Monooxygenase/2-heptyl-3-hydroxy-4(1H)-quinolone synthase: A0A0P0VHG4, A0A0P0VT72, A0A0P0WIK5, A0A0P0WSK2, A0A0P0XAG0, A0A0P0XV04, A0A0P0XW79, FAHD1, Q0JHI5_ORYSJ, Q5JLM9_ORYSJ, Q5VNP5_ORYSJ, Q67J16_ORYSJ, Q6K7M5_ORYSJ, Q850X4_ORYSJ, Q8H4B9_ORYSJ, Q8W3F4_ORYSJ
Mixed, incl. Epoxide hydrolase-like, and Acylpyruvate hydrolase activity: A0A0P0VT72, A0A0P0WIK5, A0A0P0XAG0, FAHD1, Q0JHI5_ORYSJ, Q5VNP5_ORYSJ, Q67J16_ORYSJ, Q6K7M5_ORYSJ, Q850X4_ORYSJ, Q8W3F4_ORYSJ
Mixed, incl. Acylpyruvate hydrolase activity, and Short chain dehydrogenase: A0A0P0XAG0, FAHD1, Q67J16_ORYSJ, Q6K7M5_ORYSJ, Q8W3F4_ORYSJ
Mixed, incl. Patellin, and Short chain dehydrogenase: A0A0N7KKK7, A0A0P0WC51, A0A0P0WJM2, A0A0P0WL29, A3A168_ORYSJ, Q0JC25_ORYSJ, Q69QR7_ORYSJ, Q6K1Y8_ORYSJ, Q6ZCZ7_ORYSJ, Q7XW88_ORYSJ
Icosanoid biosynthetic process, and Short chain dehydrogenase: A0A0P0WC51, A3A168_ORYSJ, Q0JC25_ORYSJ, Q6K1Y8_ORYSJ, Q7XW88_ORYSJ
Electron transfer flavoprotein domain, and Saccharopine dehydrogenase, NADP binding domain: A0A0N7KSE7, A0A0P0Y6T5, ETFQO_ORYSJ, ETFA, ETFB
Mixed, incl. 4,8,12-trimethyltrideca-1,3,7,11-tetraene synthase activity, and NADPH-hemoprotein reductase activity: A0A0N7KPH1, A0A0P0W1B4, A0A0P0WWU1, A0A0P0XWQ5, Q67WW1_ORYSJ
Mixed, incl. Mediator complex, and Positive regulation of flavonoid biosynthetic process: A0A0N7KGJ1, A0A0N7KMG3, A0A0N7KP87, A0A0P0V5G6, A0A0P0V708, A0A0P0V748, A0A0P0VSY0, A0A0P0W0R0, A0A0P0W7N0, A0A0P0WM73, A0A0P0WZJ2, A0A0P0X614, A0A0P0XAX3, A0A0P0XL07, A0A0P0XTA7, A2ZWY7_ORYSJ, B9EZ10_ORYSJ, OJ1057_B02.5, CCC11_ORYSJ, ARF19, Q0DIV1_ORYSJ, Q0DVA6_ORYSJ, Q0E2P9_ORYSJ, MED10, Q0J6D0_ORYSJ, Q0JCC0_ORYSJ, Q0JQY0_ORYSJ, Q10S60_ORYSJ, Q2QWC8_ORYSJ, Q2QX18_ORYSJ, CDKE-1, Q336R8_ORYSJ, BSK1-2, Q5N7Z8_ORYSJ, Q5Z6A5_ORYSJ, Q5ZBB7_ORYSJ, Q65WU0_ORYSJ, Q67WL3_ORYSJ, Q69TG3_ORYSJ, Q6ENK5_ORYSJ, Q6H6D5_ORYSJ, Q6YTR0_ORYSJ, Q6Z240_ORYSJ, Q6Z2J8_ORYSJ, Q7EY63_ORYSJ, Q7F8R5_ORYSJ, CYP714B1, Q7XIE0_ORYSJ, Q7XM27_ORYSJ, Q7XP35_ORYSJ, Q7XPV4_ORYSJ, Q7XQ15_ORYSJ, Q7XQ93_ORYSJ, Q84TW3_ORYSJ, Q8S0B4_ORYSJ, Q9FW91_ORYSJ, Q9SNJ6_ORYSJ
Mixed, incl. Mediator complex, and Positive regulation of flavonoid biosynthetic process: A0A0N7KGJ1, A0A0N7KMG3, A0A0N7KP87, A0A0P0V5G6, A0A0P0V708, A0A0P0V748, A0A0P0VSY0, A0A0P0W0R0, A0A0P0W7N0, A0A0P0WZJ2, A0A0P0X614, A0A0P0XAX3, A0A0P0XL07, A2ZWY7_ORYSJ, B9EZ10_ORYSJ, OJ1057_B02.5, CCC11_ORYSJ, ARF19, Q0DVA6_ORYSJ, Q0E2P9_ORYSJ, MED10, Q0J6D0_ORYSJ, Q0JCC0_ORYSJ, Q0JQY0_ORYSJ, Q10S60_ORYSJ, Q2QX18_ORYSJ, CDKE-1, Q336R8_ORYSJ, BSK1-2, Q5N7Z8_ORYSJ, Q5Z6A5_ORYSJ, Q5ZBB7_ORYSJ, Q65WU0_ORYSJ, Q67WL3_ORYSJ, Q69TG3_ORYSJ, Q6ENK5_ORYSJ, Q6H6D5_ORYSJ, Q6YTR0_ORYSJ, Q6Z240_ORYSJ, Q6Z2J8_ORYSJ, Q7EY63_ORYSJ, Q7F8R5_ORYSJ, Q7XIE0_ORYSJ, Q7XM27_ORYSJ, Q7XP35_ORYSJ, Q7XPV4_ORYSJ, Q7XQ15_ORYSJ, Q7XQ93_ORYSJ, Q84TW3_ORYSJ, Q8S0B4_ORYSJ, Q9FW91_ORYSJ, Q9SNJ6_ORYSJ
Mixed, incl. Mediator complex, and Positive regulation of flavonoid biosynthetic process: A0A0N7KGJ1, A0A0N7KMG3, A0A0N7KP87, A0A0P0V5G6, A0A0P0V708, A0A0P0V748, A0A0P0W0R0, A0A0P0W7N0, A0A0P0WZJ2, A0A0P0XAX3, A0A0P0XL07, A2ZWY7_ORYSJ, B9EZ10_ORYSJ, OJ1057_B02.5, CCC11_ORYSJ, ARF19, Q0DVA6_ORYSJ, Q0E2P9_ORYSJ, MED10, Q0J6D0_ORYSJ, Q0JQY0_ORYSJ, Q10S60_ORYSJ, Q2QX18_ORYSJ, CDKE-1, Q336R8_ORYSJ, BSK1-2, Q5Z6A5_ORYSJ, Q5ZBB7_ORYSJ, Q67WL3_ORYSJ, Q69TG3_ORYSJ, Q6ENK5_ORYSJ, Q6H6D5_ORYSJ, Q6YTR0_ORYSJ, Q6Z240_ORYSJ, Q6Z2J8_ORYSJ, Q7F8R5_ORYSJ, Q7XIE0_ORYSJ, Q7XM27_ORYSJ, Q7XP35_ORYSJ, Q7XPV4_ORYSJ, Q7XQ15_ORYSJ, Q7XQ93_ORYSJ, Q84TW3_ORYSJ, Q8S0B4_ORYSJ, Q9FW91_ORYSJ, Q9SNJ6_ORYSJ
Mixed, incl. Mediator complex, and Positive regulation of flavonoid biosynthetic process: A0A0N7KGJ1, A0A0N7KP87, A0A0P0V708, A0A0P0V748, A0A0P0W7N0, A0A0P0XAX3, A2ZWY7_ORYSJ, B9EZ10_ORYSJ, OJ1057_B02.5, CCC11_ORYSJ, ARF19, Q0E2P9_ORYSJ, MED10, Q0J6D0_ORYSJ, Q0JQY0_ORYSJ, Q10S60_ORYSJ, Q2QX18_ORYSJ, CDKE-1, Q336R8_ORYSJ, BSK1-2, Q5Z6A5_ORYSJ, Q5ZBB7_ORYSJ, Q67WL3_ORYSJ, Q69TG3_ORYSJ, Q6ENK5_ORYSJ, Q6H6D5_ORYSJ, Q6YTR0_ORYSJ, Q6Z240_ORYSJ, Q6Z2J8_ORYSJ, Q7F8R5_ORYSJ, Q7XIE0_ORYSJ, Q7XM27_ORYSJ, Q7XP35_ORYSJ, Q7XPV4_ORYSJ, Q7XQ15_ORYSJ, Q7XQ93_ORYSJ, Q84TW3_ORYSJ, Q8S0B4_ORYSJ, Q9FW91_ORYSJ, Q9SNJ6_ORYSJ
Mediator complex, and Positive regulation of flavonoid biosynthetic process: A0A0N7KGJ1, A0A0N7KP87, A0A0P0V708, A0A0P0V748, A2ZWY7_ORYSJ, B9EZ10_ORYSJ, OJ1057_B02.5, CCC11_ORYSJ, ARF19, Q0E2P9_ORYSJ, MED10, Q0J6D0_ORYSJ, Q0JQY0_ORYSJ, Q10S60_ORYSJ, Q2QX18_ORYSJ, CDKE-1, Q336R8_ORYSJ, BSK1-2, Q5Z6A5_ORYSJ, Q67WL3_ORYSJ, Q69TG3_ORYSJ, Q6ENK5_ORYSJ, Q6H6D5_ORYSJ, Q6YTR0_ORYSJ, Q6Z240_ORYSJ, Q6Z2J8_ORYSJ, Q7F8R5_ORYSJ, Q7XIE0_ORYSJ, Q7XM27_ORYSJ, Q7XPV4_ORYSJ, Q7XQ15_ORYSJ, Q7XQ93_ORYSJ, Q84TW3_ORYSJ, Q8S0B4_ORYSJ, Q9SNJ6_ORYSJ
Mixed, incl. Core mediator complex, and Positive regulation of flavonoid biosynthetic process: A0A0N7KP87, A0A0P0V708, A0A0P0V748, A2ZWY7_ORYSJ, B9EZ10_ORYSJ, OJ1057_B02.5, CCC11_ORYSJ, ARF19, Q0E2P9_ORYSJ, MED10, Q0J6D0_ORYSJ, Q0JQY0_ORYSJ, Q2QX18_ORYSJ, CDKE-1, Q336R8_ORYSJ, Q5Z6A5_ORYSJ, Q67WL3_ORYSJ, Q69TG3_ORYSJ, Q6ENK5_ORYSJ, Q6H6D5_ORYSJ, Q6YTR0_ORYSJ, Q6Z240_ORYSJ, Q6Z2J8_ORYSJ, Q7F8R5_ORYSJ, Q7XIE0_ORYSJ, Q7XM27_ORYSJ, Q7XQ15_ORYSJ, Q7XQ93_ORYSJ, Q84TW3_ORYSJ, Q8S0B4_ORYSJ
Core mediator complex, and Mediator complex: A0A0N7KP87, A0A0P0V708, A0A0P0V748, A2ZWY7_ORYSJ, OJ1057_B02.5, CCC11_ORYSJ, ARF19, MED10, Q0J6D0_ORYSJ, Q0JQY0_ORYSJ, Q2QX18_ORYSJ, CDKE-1, Q336R8_ORYSJ, Q69TG3_ORYSJ, Q6ENK5_ORYSJ, Q6H6D5_ORYSJ, Q6YTR0_ORYSJ, Q6Z240_ORYSJ, Q6Z2J8_ORYSJ, Q7F8R5_ORYSJ, Q7XIE0_ORYSJ, Q7XM27_ORYSJ, Q7XQ15_ORYSJ, Q84TW3_ORYSJ, Q8S0B4_ORYSJ
Mixed, incl. Core mediator complex, and Surfeit locus protein 5 subunit 22 of Mediator complex: A0A0N7KP87, A2ZWY7_ORYSJ, OJ1057_B02.5, CCC11_ORYSJ, ARF19, MED10, Q0J6D0_ORYSJ, Q0JQY0_ORYSJ, CDKE-1, Q336R8_ORYSJ, Q69TG3_ORYSJ, Q6ENK5_ORYSJ, Q6YTR0_ORYSJ, Q6Z240_ORYSJ, Q6Z2J8_ORYSJ, Q7F8R5_ORYSJ, Q7XIE0_ORYSJ, Q7XM27_ORYSJ, Q84TW3_ORYSJ, Q8S0B4_ORYSJ
Core mediator complex, and Surfeit locus protein 5 subunit 22 of Mediator complex: A0A0N7KP87, CCC11_ORYSJ, ARF19, MED10, Q0J6D0_ORYSJ, Q0JQY0_ORYSJ, CDKE-1, Q336R8_ORYSJ, Q69TG3_ORYSJ, Q6ENK5_ORYSJ, Q6Z240_ORYSJ, Q6Z2J8_ORYSJ, Q7F8R5_ORYSJ, Q7XIE0_ORYSJ, Q7XM27_ORYSJ
Mixed, incl. Core mediator complex, and Mediator complex, subunit Med7/Med21-like: A0A0N7KP87, CCC11_ORYSJ, MED10, CDKE-1, Q69TG3_ORYSJ, Q6Z240_ORYSJ, Q6Z2J8_ORYSJ, Q7F8R5_ORYSJ, Q7XIE0_ORYSJ, Q7XM27_ORYSJ
Mediator complex, subunit Med7/Med21-like, and Core mediator complex: A0A0N7KP87, MED10, Q69TG3_ORYSJ, Q6Z2J8_ORYSJ, Q7XM27_ORYSJ
Tubulin, and Aggrephagy: A0A0P0V9P2, A0A0P0VG47, A0A0P0WEU1, A0A0P0WTH7, A0A0P0XDA1, WOX13, TUBA1, TUBB7, TUBB4, TUBB5, Q0D842_ORYSJ, Q0DAD0_ORYSJ, Q0J0G8_ORYSJ, TubA, Q10RN3_ORYSJ, TUBB3, TUBB1, TUBA, MOR1, Q5Z845_ORYSJ, Q6ATR5_ORYSJ, Q6EUQ8_ORYSJ, Q6K2L7_ORYSJ, Q6K2P6_ORYSJ, Q6K6A7_ORYSJ, TubA-2, Q75II9_ORYSJ, TUBB8, TUBB6, TUBB2, Q8LNH6_ORYSJ
Tubulin, and Microtubule plus end polymerase: A0A0P0V9P2, A0A0P0VG47, A0A0P0WTH7, A0A0P0XDA1, WOX13, TUBA1, TUBB7, TUBB4, TUBB5, TubA, Q10RN3_ORYSJ, TUBB1, TUBA, MOR1, Q5Z845_ORYSJ, Q6EUQ8_ORYSJ, Q6K2L7_ORYSJ, Q6K2P6_ORYSJ, Q6K6A7_ORYSJ, TubA-2, Q75II9_ORYSJ, TUBB8, TUBB6, TUBB2, Q8LNH6_ORYSJ
Tubulin, C-terminal, and Microtubule plus end polymerase: A0A0P0V9P2, A0A0P0VG47, TUBA1, TUBB7, TUBB4, TUBB5, TubA, Q10RN3_ORYSJ, TUBA, MOR1, Q5Z845_ORYSJ, Q6EUQ8_ORYSJ, Q6K2P6_ORYSJ, TubA-2, Q75II9_ORYSJ, TUBB8, TUBB6, TUBB2, Q8LNH6_ORYSJ
Tubulin, C-terminal, and Microtubule plus end polymerase: A0A0P0V9P2, A0A0P0VG47, TUBA1, TUBB7, TUBB5, TubA, Q10RN3_ORYSJ, TUBA, MOR1, TubA-2, TUBB8, TUBB2, Q8LNH6_ORYSJ
Tubulin, C-terminal, and Microtubule plus end polymerase: A0A0P0V9P2, A0A0P0VG47, TUBB7, TubA, TubA-2, TUBB2, Q8LNH6_ORYSJ
Mixed, incl. Monoterpene metabolic process, and Polyketide biosynthetic process: A0A0N7KDK7, A0A0P0V5J0, A0A0P0VFT7, B7FA24_ORYSJ, B9F6Z2_ORYSJ, Q336P0_ORYSJ, Q5VQX4_ORYSJ, Q6K9W6_ORYSJ, Q7XP33_ORYSJ, Q8H305_ORYSJ
Mixed, incl. Monoterpene metabolic process, and Polyketide biosynthetic process: A0A0N7KDK7, A0A0P0V5J0, B9F6Z2_ORYSJ, Q336P0_ORYSJ, Q8H305_ORYSJ
Mixed, incl. Alkane 1-monooxygenase activity, and Sporopollenin biosynthetic process: A0A0N7KCX4, Q0JAX3_ORYSJ, Q68Y41_ORYSJ, Q6ETT1_ORYSJ, Q94DD8_ORYSJ, Q9FTS0_ORYSJ
Tubulin, C-terminal, and XMAP215 family: TUBA1, TUBB5, Q10RN3_ORYSJ, TUBA, MOR1, TUBB8
Steroid biosynthesis, and Squalene cyclase: A0A0N7KEN4, A0A0N7KI91, A0A0P0VEQ6, A0A0P0VKJ1, A0A0P0W5Y3, A0A0P0WME8, A0A0P0WMF4, A0A0P0WMH7, A0A0P0WX55, A0A0P0WZI4, A0A0P0X5K5, A0A0P0X6B3, A0A0P0X7M6, A0A0P0X842, A0A0P0Y1C2, B7F4K3_ORYSJ, B7F9K3_ORYSJ, B9G225_ORYSJ, OsJ_33246, O22105_ORYSJ, Smt2-1, Q0DTR1_ORYSJ, Q0E421_ORYSJ, Q0E423_ORYSJ, Q0IS49_ORYSJ, Q0IT98_ORYSJ, Q0IXV0_ORYSJ, Q0J778_ORYSJ, Q10JX4_ORYSJ, Q10PK5_ORYSJ, Q10SX1_ORYSJ, Q2QLQ4_ORYSJ, GL1-11, Q2R3E2_ORYSJ, ACBSY_ORYSJ, Q33AG7_ORYSJ, Q53MU8_ORYSJ, Q5ZCK9_ORYSJ, Q67W64_ORYSJ, Q69IL0_ORYSJ, GL1-8, Q6H516_ORYSJ, Q6K4V9_ORYSJ, Q6K7R8_ORYSJ, Q6L4I8_ORYSJ, OJ1679_B08.9, Q6Z368_ORYSJ, Q6Z6U3_ORYSJ, Q6ZH24_ORYSJ, Q6ZHP8_ORYSJ, Q6ZIA4_ORYSJ, Smt1-1, Q6ZL16_ORYSJ, Q7F959_ORYSJ, Q7XUQ3_ORYSJ, Q7Y0G4_ORYSJ, Q8GTY5_ORYSJ, GL1-10, P0436E04.5
Steroid biosynthesis, and Squalene cyclase: A0A0N7KEN4, A0A0N7KI91, A0A0P0VEQ6, A0A0P0WME8, A0A0P0WMF4, A0A0P0WMH7, A0A0P0WX55, A0A0P0WZI4, A0A0P0X5K5, A0A0P0X6B3, A0A0P0X7M6, A0A0P0X842, A0A0P0Y1C2, B7F4K3_ORYSJ, B7F9K3_ORYSJ, B9G225_ORYSJ, OsJ_33246, O22105_ORYSJ, Smt2-1, Q0DTR1_ORYSJ, Q0E421_ORYSJ, Q0E423_ORYSJ, Q0IS49_ORYSJ, Q0IT98_ORYSJ, Q0IXV0_ORYSJ, Q0J778_ORYSJ, Q10JX4_ORYSJ, Q10PK5_ORYSJ, Q10SX1_ORYSJ, Q2QLQ4_ORYSJ, GL1-11, Q2R3E2_ORYSJ, ACBSY_ORYSJ, Q33AG7_ORYSJ, Q5ZCK9_ORYSJ, Q67W64_ORYSJ, Q69IL0_ORYSJ, GL1-8, Q6K4V9_ORYSJ, Q6L4I8_ORYSJ, OJ1679_B08.9, Q6Z368_ORYSJ, Q6Z6U3_ORYSJ, Q6ZH24_ORYSJ, Q6ZHP8_ORYSJ, Q6ZIA4_ORYSJ, Smt1-1, Q6ZL16_ORYSJ, Q7F959_ORYSJ, Q7XUQ3_ORYSJ, Q7Y0G4_ORYSJ, Q8GTY5_ORYSJ, GL1-10, P0436E04.5
Steroid biosynthesis, and Squalene cyclase: A0A0N7KEN4, A0A0N7KI91, A0A0P0WME8, A0A0P0WMF4, A0A0P0WMH7, A0A0P0WX55, A0A0P0X5K5, A0A0P0X7M6, A0A0P0X842, A0A0P0Y1C2, B7F4K3_ORYSJ, B7F9K3_ORYSJ, OsJ_33246, O22105_ORYSJ, Smt2-1, Q0DTR1_ORYSJ, Q0E421_ORYSJ, Q0E423_ORYSJ, Q0IS49_ORYSJ, Q0IT98_ORYSJ, Q0J778_ORYSJ, Q10JX4_ORYSJ, Q10PK5_ORYSJ, Q10SX1_ORYSJ, Q2QLQ4_ORYSJ, GL1-11, Q2R3E2_ORYSJ, ACBSY_ORYSJ, Q5ZCK9_ORYSJ, Q67W64_ORYSJ, Q69IL0_ORYSJ, GL1-8, Q6L4I8_ORYSJ, OJ1679_B08.9, Q6Z368_ORYSJ, Q6Z6U3_ORYSJ, Q6ZH24_ORYSJ, Q6ZHP8_ORYSJ, Smt1-1, Q6ZL16_ORYSJ, Q7XUQ3_ORYSJ, Q7Y0G4_ORYSJ, Q8GTY5_ORYSJ, GL1-10, P0436E04.5
Steroid biosynthesis, and Squalene cyclase: A0A0N7KEN4, A0A0N7KI91, A0A0P0WME8, A0A0P0WMF4, A0A0P0WMH7, A0A0P0WX55, A0A0P0X5K5, A0A0P0X7M6, A0A0P0X842, B7F4K3_ORYSJ, B7F9K3_ORYSJ, OsJ_33246, O22105_ORYSJ, Smt2-1, Q0DTR1_ORYSJ, Q0E421_ORYSJ, Q0E423_ORYSJ, Q0IS49_ORYSJ, Q0IT98_ORYSJ, Q0J778_ORYSJ, Q10JX4_ORYSJ, Q10PK5_ORYSJ, Q10SX1_ORYSJ, Q2QLQ4_ORYSJ, GL1-11, ACBSY_ORYSJ, Q5ZCK9_ORYSJ, Q69IL0_ORYSJ, GL1-8, Q6L4I8_ORYSJ, OJ1679_B08.9, Q6Z368_ORYSJ, Q6Z6U3_ORYSJ, Q6ZH24_ORYSJ, Q6ZHP8_ORYSJ, Smt1-1, Q7Y0G4_ORYSJ, Q8GTY5_ORYSJ, GL1-10, P0436E04.5
Steroid biosynthesis, and Squalene cyclase: A0A0N7KEN4, A0A0P0WME8, A0A0P0WMH7, A0A0P0WX55, A0A0P0X5K5, A0A0P0X7M6, A0A0P0X842, B7F4K3_ORYSJ, B7F9K3_ORYSJ, O22105_ORYSJ, Smt2-1, Q0DTR1_ORYSJ, Q0E421_ORYSJ, Q0E423_ORYSJ, Q0IS49_ORYSJ, Q0IT98_ORYSJ, Q0J778_ORYSJ, Q10JX4_ORYSJ, Q10PK5_ORYSJ, Q10SX1_ORYSJ, Q2QLQ4_ORYSJ, GL1-11, ACBSY_ORYSJ, Q5ZCK9_ORYSJ, Q69IL0_ORYSJ, GL1-8, Q6L4I8_ORYSJ, Q6Z368_ORYSJ, Q6Z6U3_ORYSJ, Q6ZH24_ORYSJ, Q6ZHP8_ORYSJ, Q7Y0G4_ORYSJ, Q8GTY5_ORYSJ, GL1-10, P0436E04.5
Steroid biosynthesis, and Squalene cyclase: A0A0N7KEN4, A0A0P0WME8, A0A0P0WMH7, A0A0P0WX55, A0A0P0X7M6, A0A0P0X842, B7F4K3_ORYSJ, B7F9K3_ORYSJ, O22105_ORYSJ, Smt2-1, Q0DTR1_ORYSJ, Q0E421_ORYSJ, Q0E423_ORYSJ, Q10JX4_ORYSJ, Q10PK5_ORYSJ, Q10SX1_ORYSJ, Q2QLQ4_ORYSJ, GL1-11, ACBSY_ORYSJ, Q5ZCK9_ORYSJ, Q69IL0_ORYSJ, GL1-8, Q6Z368_ORYSJ, Q6Z6U3_ORYSJ, Q6ZHP8_ORYSJ, Q7Y0G4_ORYSJ, Q8GTY5_ORYSJ, GL1-10, P0436E04.5
